Citrate cycle (TCA cycle) - Thermoanaerobacter sp. X514
KEGG pathway tex00020
Organism: Thermoanaerobacter sp. X514 (Prokaryotes > Bacteria > Clostridia > Thermoanaerobacter)
Projected from a reference pathway through KEGG orthologs, so not all of it need apply to this organism.
Class: Metabolism > Carbohydrate metabolism

The citrate cycle (TCA cycle, Krebs cycle) is an important aerobic pathway for the final steps of the oxidation of carbohydrates and fatty acids. The cycle starts with acetyl-CoA, the activated form of acetate, derived from glycolysis and pyruvate oxidation for carbohydrates and from beta oxidation of fatty acids. The two-carbon acetyl group in acetyl-CoA is transferred to the four-carbon compound of oxaloacetate to form the six-carbon compound of citrate. In a series of reactions two carbons in citrate are oxidized to CO2 and the reaction pathway supplies NADH for use in the oxidative phosphorylation and other metabolic processes. The pathway also supplies important precursor metabolites including 2-oxoglutarate. At the end of the cycle the remaining four-carbon part is transformed back to oxaloacetate. According to the genome sequence data, many organisms seem to lack genes for the full cycle, but contain genes for specific segments.

Pyruvate oxidation, pyruvate => acetyl-CoA (module M00307, complete in this genome)
1. Pyruvate + Thiamin diphosphate => 2-(alpha-Hydroxyethyl)thiamine diphosphate. Reaction R00014. No gene is listed for this step.
2. 2-(alpha-Hydroxyethyl)thiamine diphosphate + Enzyme N6-(lipoyl)lysine => [Dihydrolipoyllysine-residue acetyltransferase] S-acetyldihydrolipoyllysine + Thiamin diphosphate. Reaction R03270. No gene is listed for this step.
3. [Dihydrolipoyllysine-residue acetyltransferase] S-acetyldihydrolipoyllysine <=> Acetyl-CoA + Enzyme N6-(dihydrolipoyl)lysine. Acetyl-CoA + Enzyme N6-(dihydrolipoyl)lysine <=> CoA + [Dihydrolipoyllysine-residue acetyltransferase] S-acetyldihydrolipoyllysine (R02569, EC 2.3.1.12). Catalysed by pyruvate dehydrogenase E2 component (dihydrolipoyllysine-residue acetyltransferase): Teth514_2030.
  Alternative to steps 1-3: Pyruvate => Acetyl-CoA. Pyruvate + CoA + NAD+ <=> Acetyl-CoA + CO2 + NADH + H+ (R00209, EC 1.2.1.104). Catalysed by dihydrolipoyl dehydrogenase: Teth514_2038, Teth514_0234; pyruvate dehydrogenase E2 component (dihydrolipoyllysine-residue acetyltransferase): Teth514_2030. Alternatively: 2 Reduced ferredoxin + Acetyl-CoA + CO2 + 2 H+ <=> 2 Oxidized ferredoxin + Pyruvate + CoA (R01196, EC 1.2.7.1, 1.2.7.11). Catalysed by 2-oxoglutarate/2-oxoacid ferredoxin oxidoreductase subunit alpha: Teth514_0942, Teth514_1587; 2-oxoglutarate/2-oxoacid ferredoxin oxidoreductase subunit beta: Teth514_0943, Teth514_1588; pyruvate-ferredoxin/flavodoxin oxidoreductase: Teth514_0384, Teth514_0781. Alternatively: Pyruvate + CoA + Oxidized flavodoxin <=> Acetyl-CoA + CO2 + Reduced flavodoxin (R10866, EC 1.2.8.1). Catalysed by pyruvate-ferredoxin/flavodoxin oxidoreductase: Teth514_0384, Teth514_0781.
4. Enzyme N6-(dihydrolipoyl)lysine <=> Enzyme N6-(lipoyl)lysine. Enzyme N6-(dihydrolipoyl)lysine + NAD+ <=> Enzyme N6-(lipoyl)lysine + NADH + H+ (R07618, EC 1.8.1.4). Catalysed by dihydrolipoyl dehydrogenase: Teth514_2038, Teth514_0234.

Citrate cycle (TCA cycle, Krebs cycle) (module M00009, partly present)
1. Acetyl-CoA + Oxaloacetate <=> Citrate. Reaction R00351. No gene is listed for this step.
2. Citrate <=> Isocitrate. Citrate <=> cis-Aconitate + H2O (R01325, EC 4.2.1.3). Catalysed by aconitate hydratase: Teth514_0416. Then: Isocitrate <=> cis-Aconitate + H2O (R01900, EC 4.2.1.3). Catalysed by aconitate hydratase: Teth514_0416. Alternatively: Citrate <=> Isocitrate (R01324, EC 4.2.1.3). Catalysed by aconitate hydratase: Teth514_0416.
3. Isocitrate => 2-Oxoglutarate. Isocitrate + NADP+ <=> Oxalosuccinate + NADPH + H+ (R01899, EC 1.1.1.42). Catalysed by isocitrate dehydrogenase: Teth514_0327. Then: Oxalosuccinate <=> 2-Oxoglutarate + CO2 (R00268, EC 1.1.1.42). Catalysed by isocitrate dehydrogenase: Teth514_0327. Alternatively: Isocitrate + NADP+ <=> 2-Oxoglutarate + CO2 + NADPH + H+ (R00267, EC 1.1.1.42). Catalysed by isocitrate dehydrogenase: Teth514_0327.
4. 2-Oxoglutarate + Enzyme N6-(lipoyl)lysine => [Dihydrolipoyllysine-residue succinyltransferase] S-succinyldihydrolipoyllysine. Reaction R00621 then R03316 or R01700. No gene is listed for this step.
5. [Dihydrolipoyllysine-residue succinyltransferase] S-succinyldihydrolipoyllysine <=> Succinyl-CoA + Enzyme N6-(dihydrolipoyl)lysine. Reaction R02570. No gene is listed for this step.
6. Enzyme N6-(dihydrolipoyl)lysine <=> Enzyme N6-(lipoyl)lysine. Reaction R07618 (Teth514_2038, Teth514_0234), as in step 4 of module M00307.
  Alternative to steps 4-5: 2-Oxoglutarate <=> Succinyl-CoA. 2 Reduced ferredoxin + Succinyl-CoA + CO2 + 2 H+ <=> 2 Oxidized ferredoxin + 2-Oxoglutarate + CoA (R01197, EC 1.2.7.11, 1.2.7.3). Catalysed by 2-oxoglutarate/2-oxoacid ferredoxin oxidoreductase subunit alpha: Teth514_0942, Teth514_1587; 2-oxoglutarate/2-oxoacid ferredoxin oxidoreductase subunit beta: Teth514_0943, Teth514_1588; 2-oxoglutarate ferredoxin oxidoreductase subunit delta: Teth514_1586, Teth514_0941; 2-oxoglutarate ferredoxin oxidoreductase subunit gamma: Teth514_0944, Teth514_1589.
7. Succinyl-CoA <=> Succinate. Reaction R00405 or R00432 or R00727 or R10343. No gene is listed for this step.
8. Succinate <=> Fumarate. Reaction R02164. No gene is listed for this step.
9. Fumarate <=> (S)-Malate. (S)-Malate <=> Fumarate + H2O (R01082, EC 4.2.1.2). Catalysed by fumarate hydratase subunit alpha: Teth514_1779; fumarate hydratase subunit beta: Teth514_1778.
10. (S)-Malate => Oxaloacetate. Reaction R00342 or R00361. No gene is listed for this step.

Further reactions
  Oxaloacetate => Phosphoenolpyruvate. ATP + Oxaloacetate <=> ADP + Phosphoenolpyruvate + CO2 (R00341, EC 4.1.1.49). Catalysed by phosphoenolpyruvate carboxykinase (ATP): Teth514_1285.

Compounds on the reference map, across all species
Pyruvate; Acetyl-CoA; 2-Oxoglutarate; Oxaloacetate; Succinate; Thiamin diphosphate; Phosphoenolpyruvate; Succinyl-CoA; Fumarate; (S)-Malate; Citrate; Isocitrate; cis-Aconitate; 2-(alpha-Hydroxyethyl)thiamine diphosphate; Oxalosuccinate; 3-Carboxy-1-hydroxypropyl-ThPP; Enzyme N6-(lipoyl)lysine; Enzyme N6-(dihydrolipoyl)lysine; [Dihydrolipoyllysine-residue succinyltransferase] S-succinyldihydrolipoyllysine; [Dihydrolipoyllysine-residue acetyltransferase] S-acetyldihydrolipoyllysine

Modules complete in this genome
  Pyruvate oxidation, pyruvate => acetyl-CoA (M00307)

Related pathways
  Glycolysis / Gluconeogenesis; Ascorbate and aldarate metabolism; Fatty acid biosynthesis; Fatty acid degradation; Oxidative phosphorylation; Arginine biosynthesis; Alanine, aspartate and glutamate metabolism; Valine, leucine and isoleucine degradation; Tyrosine metabolism; D-Amino acid metabolism; Glyoxylate and dicarboxylate metabolism
